Organism: Panaeolus cyanescens. Proteins placed by automatic annotation (unreviewed entries).

Sub-pathway: L-homoserine from L-aspartate
Step 2 of 3: aspartate-semialdehyde dehydrogenase (EC 1.2.1.11). Genes: CVT24_001437 (A0A409WSI9)
  L-aspartate 4-semialdehyde + phosphate + NADP(+) = 4-phospho-L-aspartate + NADPH + H(+) [RHEA:24284]
Step 3 of 3: homoserine dehydrogenase (EC 1.1.1.3). Genes: CVT24_003832 (A0A409YX98)
  L-homoserine + NADP(+) = L-aspartate 4-semialdehyde + NADPH + H(+) [RHEA:15761]

Not placed at a step:
Other members. Genes: CVT24_003614 (A0A409Y7X9)

Pathway: L-methionine biosynthesis via de novo pathway (amino-acid biosynthesis) in Panaeolus cyanescens.
